beta-Alanine metabolism in Sodalis glossinidius str. 'morsitans'
Subsystem of KBase model GCF_000010085.1, a genome-scale metabolic model of Sodalis glossinidius str. 'morsitans'. It holds 3 reactions and 3 genes.
The model file names no subsystems; reactions are grouped by the subsystem or pathway that their identifiers have in BiGG, VMH, KEGG or MetaCyc, so a group may be only a fragment of its pathway.

1. L-aspartate 1-carboxy-lyase (beta-alanine-forming) (rxn00346_c0), EC 4.1.1.11, 4.1.1.15
   L-Aspartate + H+ => CO2 + beta-Alanine  (cytosol)
   Genes: SGP1_RS04345

2. 3-aminopropanal:NAD+ oxidoreductase (rxn00653_c0), EC 1.2.1.-, 1.2.1.19, 1.2.1.3
   NADH + 2 H+ + beta-Alanine <=> H2O + NAD + 3-Aminopropanal  (cytosol)
   Genes: SGP1_RS01875

3. (R)-Pantoate:beta-alanine ligase (AMP-forming) (rxn01791_c0), EC 6.3.2.1
   ATP + beta-Alanine + Pantoate => PPi + AMP + 2 H+ + PAN  (cytosol)
   Genes: SGP1_RS04350

Genes: SGP1_RS04345, SGP1_RS01875, SGP1_RS04350